Oxidative phosphorylation - Sulfuracidifex metallicus
KEGG pathway smet00190
Organism: Sulfuracidifex metallicus (Prokaryotes > Archaea > Thermoproteota > Sulfuracidifex)
The steps and any description are KEGG's general ones. This genome's genes are matched to them by orthology.
Class: Metabolism > Energy metabolism

Reactions:
  Succinate + Quinone => Fumarate + Hydroquinone. Quinone + Succinate <=> Hydroquinone + Fumarate (R02164, EC 1.3.5.1). Catalysed by succinate dehydrogenase flavoprotein subunit: RQ359_001724; succinate dehydrogenase iron-sulfur subunit: RQ359_001725; succinate dehydrogenase cytochrome b subunit: RQ359_001726; succinate dehydrogenase subunit D: RQ359_001727.
  Ubiquinone + NADH + H+ => Ubiquinol + NAD+. Ubiquinone + NADH + H+ + 4 H+ <=> Ubiquinol + NAD+ + 4 H+ (R11945, EC 7.1.1.2). Catalysed by NADH-quinone oxidoreductase subunit A: ndhC (RQ359_000362); NADH-quinone oxidoreductase subunit B: nuoB (RQ359_000527); NADH-quinone oxidoreductase subunit C: RQ359_000363; NADH-quinone oxidoreductase subunit D: RQ359_000364; NADH-quinone oxidoreductase subunit H: nuoH (RQ359_000365); NADH-quinone oxidoreductase subunit I: nuoI (RQ359_000366); NADH-quinone oxidoreductase subunit J: RQ359_000367; NADH-quinone oxidoreductase subunit K: RQ359_000368; NADH-quinone oxidoreductase subunit N: nuoN (RQ359_000370); NADH-quinone oxidoreductase subunit L/M: RQ359_000369.

Other genes on the map:
  cyoE (RQ359_000538): heme o synthase [K02257; EC 2.5.1.141]
  RQ359_002079: hypothetical protein [K24007]
  soxC (RQ359_002083): proton pump complex cytochrome B SoxC [K24008]
  soxB (RQ359_002082): proton pump complex quinol oxidase subunit SoxB [K24009; EC 7.1.1.4]
  soxA (RQ359_002081): proton pump complex quinol oxidase subunit SoxA [K24010; EC 7.1.1.4]
  soxA (RQ359_002120): proton pump complex quinol oxidase subunit SoxA [K24010; EC 7.1.1.4]
  RQ359_001169: cytochrome ubiquinol oxidase subunit I [K00425; EC 7.1.1.7]
  RQ359_000625: V-type ATP synthase subunit A [K02117; EC 7.1.2.2, 7.2.2.1]
  RQ359_000624: V-type ATP synthase subunit B [K02118]
  RQ359_000623: V-type ATP synthase subunit D [K02120]
  RQ359_000626: V-type ATP synthase subunit E [K02121]
  RQ359_000627: V-type ATP synthase subunit F [K02122]
  RQ359_000628: V-type ATP synthase subunit I [K02123]
  RQ359_000621: V-type ATP synthase subunit K [K02124]
  RQ359_001297: plasma-membrane proton-efflux P-type ATPase [K01535; EC 7.1.2.1]
  ppa (RQ359_001755): inorganic diphosphatase [K01507; EC 3.6.1.1]

Modules complete in this genome:
  Succinate dehydrogenase, prokaryotes (M00149)
